Organism: Pseudochryseolinea flava. Proteins placed by automatic annotation (unreviewed entries).

Other members. Genes: DQQ10_23100 (A0A364XW73)

Pathway: dimethylallyl diphosphate biosynthesis (isoprenoid biosynthesis) in Pseudochryseolinea flava.
